Organism: Cognatishimia maritima. Proteins placed by automatic annotation (unreviewed entries).

Sub-pathway: betaine aldehyde from choline (cytochrome c reductase route)
Step 1 of 1: choline dehydrogenase (EC 1.1.99.1). Genes: SAMN04488044_1195 (A0A1M5L8V3)
  choline + A = betaine aldehyde + AH2 [RHEA:17433]

Sub-pathway: betaine from betaine aldehyde
Step 1 of 1: betaine-aldehyde dehydrogenase (EC 1.2.1.8). Genes: betB (SAMN04488044_1194, A0A1M5L8W4)
  betaine aldehyde + NAD(+) + H2O = glycine betaine + NADH + 2 H(+) [RHEA:15305]

Not placed at a step:
Other members. Genes: betI (SAMN04488044_1193, A0A1M5L8V9)

Pathway: betaine biosynthesis via choline pathway (amine and polyamine biosynthesis) in Cognatishimia maritima.
